Riboflavin/FAD biosynthesis in Thermoactinomyces vulgaris 2H

Genome GCF_005886755.1 (Bacilli); 8 of 12 orthologous groups present.

- ribA, GTP cyclohydrolase II (COG0807; EC 3.5.4.25): FA954_RS08675 (WP_037997522.1, 398 aa)
- ArfB, 2-amino-5-formylamino-6-ribosylaminopyrimidin-4-one 5'-monophosphate deformylase (COG1402; EC 3.5.1.102): FA954_RS02420 (WP_049720658.1, 232 aa)
- RibD1, Diaminohydroxyphosphoribosylaminopyrimidine deaminase (COG0117; EC 3.5.4.26): FA954_RS08685 (WP_037997516.1, 371 aa)
- RibD2, 5-amino-6-(5-phosphoribosylamino)uracil reductase (COG1985; EC 1.1.1.193): FA954_RS08685 (WP_037997516.1, 371 aa)
- RibB, 3,4-dihydroxy-2-butanone 4-phosphate synthase (COG0108; EC 4.1.99.12): FA954_RS08675 (WP_037997522.1, 398 aa)
- RibE, 6,7-dimethyl-8-ribityllumazine synthase (COG0054; EC 2.5.1.78): FA954_RS08670 (WP_037997524.1, 156 aa)
- RibC, Riboflavin synthase (COG0307; EC 2.5.1.9): FA954_RS08680 (WP_037997519.1, 215 aa)
- RibF1, FAD synthase (COG0196; EC 2.7.7.2): FA954_RS06825 (WP_138614944.1, 314 aa)
Not found in this genome: gch3 (COG2429), RibCA (COG1731), RifK (COG1339), RibL (COG0615)
